RNA polymerase - Rhizobium leguminosarum bv. trifolii CB782
KEGG pathway rlu03020
Organism: Rhizobium leguminosarum bv. trifolii CB782 (Prokaryotes > Bacteria > Alphaproteobacteria > Rhizobium)
Projected from a reference pathway through KEGG orthologs, so not all of it need apply to this organism.
Class: Genetic Information Processing > Transcription

[Genes]
rpoB (RLEG12_17730): DNA-directed RNA polymerase subunit beta [K03043; EC 2.7.7.6]
RLEG12_17735: DNA-directed RNA polymerase subunit beta' [K03046; EC 2.7.7.6]
RLEG12_17890: DNA-directed RNA polymerase subunit alpha [K03040; EC 2.7.7.6]
RLEG12_16330: DNA-directed RNA polymerase subunit omega [K03060; EC 2.7.7.6]
